MapMan bin: Coenzyme metabolism > FMN/FAD biosynthesis > pyrimidine deaminase (PyrD)
Species: Triticum aestivum
Database: MapMan bin assignment (PLAZA 5.0)
Identifier: 7.10.4
Parent bin: Coenzyme metabolism > FMN/FAD biosynthesis

Genes assigned to this bin (4):
- LOC123105998 (riboflavin biosynthesis protein PYRD, chloroplastic)
- LOC123108276 (riboflavin biosynthesis protein PYRD, chloroplastic)
- TraesCS4D03G0808100
- LOC123093822 (riboflavin biosynthesis protein PYRD, chloroplastic)
